Organism: Sinobaca qinghaiensis. Proteins placed by automatic annotation (unreviewed entries).

Sub-pathway: (S)-malate from fumarate
Step 1 of 1: fumarate hydratase (EC 4.2.1.2). Genes: fumC (ATL39_1264, A0A419V6F1)
  (S)-malate = fumarate + H2O [RHEA:12460]

Sub-pathway: oxaloacetate from (S)-malate (quinone route)
Step 1 of 1: malate dehydrogenase (quinone) (EC 1.1.5.4). Genes: mqo (ATL39_0851, A0A419V594)
  (S)-malate + a quinone = a quinol + oxaloacetate [RHEA:46012]

Sub-pathway: isocitrate from oxaloacetate
Step 1 of 2: citrate synthase (unknown stereospecificity) (EC 2.3.3.16); citrate (Si)-synthase (EC 2.3.3.1). Genes: ATL39_2883 (A0A419UWF5), ATL39_1445 (A0A419V6X2)
  oxaloacetate + acetyl-CoA + H2O = citrate + CoA + H(+) [RHEA:16845]
Step 2 of 2: aconitate hydratase (EC 4.2.1.3). Genes: ATL39_2913 (A0A419UWJ3), ATL39_0937 (A0A419V5L3)
  citrate = D-threo-isocitrate [RHEA:10336]

Sub-pathway: succinate from succinyl-CoA (ligase route)
Step 1 of 1: succinate--CoA ligase (ADP-forming) (EC 6.2.1.5); succinate--CoA ligase (GDP-forming) (EC 6.2.1.4). Genes: sucD (ATL39_1084, A0A419V5X6), sucC (ATL39_1085, A0A419V646)
  succinate + ATP + CoA = succinyl-CoA + ADP + phosphate [RHEA:17661]
  GTP + succinate + CoA = succinyl-CoA + GDP + phosphate [RHEA:22120]

Pathway: tricarboxylic acid cycle (carbohydrate metabolism) in Sinobaca qinghaiensis.
